# One carbon pool by folate - Leptotrichia wadei
KEGG pathway lwd00670
Organism: Leptotrichia wadei (Prokaryotes > Bacteria > Fusobacteriota > Leptotrichia)
Derived from the reference map by orthology, which does not show that the pathway is active here.
Only part of this genome's gene assignments is listed here.
Class: Metabolism > Metabolism of cofactors and vitamins

## C1-unit interconversion, prokaryotes (module M00140, complete in this genome)
1) Tetrahydrofolate <=> 5,10-Methylenetetrahydrofolate. 5,10-Methylenetetrahydrofolate + Glycine + H2O <=> Tetrahydrofolate + L-Serine (R00945, EC 2.1.2.1). Catalysed by glycine hydroxymethyltransferase: glyA (JCM16777_1168).
2) 5,10-Methylenetetrahydrofolate <=> 5,10-Methenyltetrahydrofolate. 5,10-Methylenetetrahydrofolate + NADP+ <=> 5,10-Methenyltetrahydrofolate + NADPH (R01220, EC 1.5.1.5). Catalysed by methylenetetrahydrofolate dehydrogenase (NADP+) / methenyltetrahydrofolate cyclohydrolase: JCM16777_0204.
3) 5,10-Methenyltetrahydrofolate <=> 10-Formyltetrahydrofolate. 5,10-Methenyltetrahydrofolate + H2O <=> 10-Formyltetrahydrofolate + H+ (R01655, EC 3.5.4.9). Catalysed by methylenetetrahydrofolate dehydrogenase (NADP+) / methenyltetrahydrofolate cyclohydrolase: JCM16777_0204.
4) 10-Formyltetrahydrofolate <=> Tetrahydrofolate. Tetrahydrofolate + Formate + ATP <=> ADP + Orthophosphate + 10-Formyltetrahydrofolate (R00943, EC 6.3.4.3). Catalysed by formate--tetrahydrofolate ligase: fhs (JCM16777_1691).

## Further reactions
- L-Methionine => S-Adenosyl-L-methionine. Orthophosphate + Diphosphate + S-Adenosyl-L-methionine <=> ATP + L-Methionine + H2O (R00177, EC 2.5.1.6). Catalysed by S-adenosylmethionine synthetase: JCM16777_0713.
- 5-Methyltetrahydrofolate <=> Tetrahydrofolate. 5-Methyltetrahydrofolate + L-Homocysteine <=> Tetrahydrofolate + L-Methionine (R00946, EC 2.1.1.13). Catalysed by 5-methyltetrahydrofolate--homocysteine methyltransferase: metH (JCM16777_1111).
- 5,10-Methylenetetrahydrofolate <=> Dihydrofolate. dUMP + 5,10-Methylenetetrahydrofolate <=> Dihydrofolate + dTMP (R02101, EC 2.1.1.45). Catalysed by thymidylate synthase: JCM16777_0655.
- Dihydrofolate <=> Tetrahydrofolate. Tetrahydrofolate + NAD+ <=> Dihydrofolate + NADH + H+ (R00936, EC 1.5.1.3). Catalysed by dihydrofolate reductase: JCM16777_0656.
- Dihydrofolate <=> Tetrahydrofolate. Tetrahydrofolate + NADP+ <=> Dihydrofolate + NADPH + H+ (R00939, EC 1.5.1.3). Catalysed by dihydrofolate reductase: JCM16777_0656.
- 5,10-Methylenetetrahydrofolate => 5-Methyltetrahydrofolate. 5-Methyltetrahydrofolate + NAD+ <=> 5,10-Methylenetetrahydrofolate + NADH + H+ (R07168, EC 1.5.1.54). Catalysed by methylenetetrahydrofolate reductase (NADH): metF (JCM16777_1637).
- Folinic acid => 5,10-Methenyltetrahydrofolate. ATP + Folinic acid + H+ <=> ADP + Orthophosphate + 5,10-Methenyltetrahydrofolate (R02301, EC 6.3.3.2). Catalysed by 5-formyltetrahydrofolate cyclo-ligase: JCM16777_0397.
- 5,10-Methenyltetrahydrofolate => Tetrahydrofolate. 5'-Phosphoribosylglycinamide + 5,10-Methenyltetrahydrofolate + H2O <=> 5'-Phosphoribosyl-N-formylglycinamide + Tetrahydrofolate (R04326, EC 2.1.2.2). Catalysed by phosphoribosylglycinamide formyltransferase 1: purN (JCM16777_1253).
- 10-Formyltetrahydrofolate <=> Tetrahydrofolate. 10-Formyltetrahydrofolate + 5'-Phosphoribosylglycinamide <=> Tetrahydrofolate + 5'-Phosphoribosyl-N-formylglycinamide (R04325, EC 2.1.2.2). Catalysed by phosphoribosylglycinamide formyltransferase 1: purN.
- 10-Formyltetrahydrofolate <=> Tetrahydrofolate. 10-Formyltetrahydrofolate + 1-(5'-Phosphoribosyl)-5-amino-4-imidazolecarboxamide <=> Tetrahydrofolate + 1-(5'-Phosphoribosyl)-5-formamido-4-imidazolecarboxamide (R04560, EC 2.1.2.3). Catalysed by phosphoribosylaminoimidazolecarboxamide formyltransferase / IMP cyclohydrolase: purH (JCM16777_0934).
- Folate => Tetrahydrofolate. Tetrahydrofolate + 2 NAD+ <=> Folate + 2 NADH + 2 H+ (R00937, EC 1.5.1.3). Catalysed by dihydrofolate reductase: JCM16777_0656.
- Folate => Tetrahydrofolate. Tetrahydrofolate + 2 NADP+ <=> Folate + 2 NADPH + 2 H+ (R00940, EC 1.5.1.3). Catalysed by dihydrofolate reductase: JCM16777_0656.
- Folate <=> Dihydrofolate. Dihydrofolate + NAD+ <=> Folate + NADH + H+ (R02235, EC 1.5.1.3). Catalysed by dihydrofolate reductase: JCM16777_0656.
- Folate <=> Dihydrofolate. Dihydrofolate + NADP+ <=> Folate + NADPH + H+ (R02236, EC 1.5.1.3). Catalysed by dihydrofolate reductase: JCM16777_0656.

## Other genes on the map
- lpdA (JCM16777_0430): dihydrolipoyl dehydrogenase [K00382; EC 1.8.1.4]

## Modules complete in this genome
- C1-unit interconversion, prokaryotes (M00140)
